Organism: Oryza sativa Kitaake
Source: MapMan bin assignment (PLAZA 5.0)

Genes assigned to this bin (2):
- OsKitaake04g250900
- OsKitaake02g300800

MapMan bin: Multi-process regulation > TOR (Target Of Rapamycin) signalling > protein kinase (YAK1)
Identifier: 27.10.3
Parent bin: Multi-process regulation > TOR (Target Of Rapamycin) signalling
